Organism: Flavobacterium kingsejongi. Proteins placed by automatic annotation (unreviewed entries).

Sub-pathway: L-tryptophan from chorismate
Step 2 of 5: anthranilate phosphoribosyltransferase (EC 2.4.2.18). Genes: trpD (FK004_16900, A0A2S1LSX0)
  N-(5-phospho-beta-D-ribosyl)anthranilate + diphosphate = 5-phospho-alpha-D-ribose 1-diphosphate + anthranilate [RHEA:11768]
Step 3 of 5: phosphoribosylanthranilate isomerase (EC 5.3.1.24). Genes: trpF (FK004_16910, A0A2S1LSQ0)
  N-(5-phospho-beta-D-ribosyl)anthranilate = 1-(2-carboxyphenylamino)-1-deoxy-D-ribulose 5-phosphate [RHEA:21540]
Step 4 of 5: indole-3-glycerol-phosphate synthase (EC 4.1.1.48). Genes: trpC (FK004_16905, A0A2S1LST0)
  1-(2-carboxyphenylamino)-1-deoxy-D-ribulose 5-phosphate + H(+) = (1S,2R)-1-C-(indol-3-yl)glycerol 3-phosphate + CO2 + H2O [RHEA:23476]
Step 5 of 5: tryptophan synthase (EC 4.2.1.20). Genes: trpA (FK004_16920, A0A2S1LSZ1), trpB (FK004_16915, A0A2S1LT02)
  (1S,2R)-1-C-(indol-3-yl)glycerol 3-phosphate + L-serine = D-glyceraldehyde 3-phosphate + L-tryptophan + H2O [RHEA:10532]

Pathway: L-tryptophan biosynthesis (amino-acid biosynthesis) in Flavobacterium kingsejongi.
